Organism: Phytopseudomonas punonensis. Proteins placed by automatic annotation (unreviewed entries).

Sub-pathway: 2-amino-4-hydroxy-6-hydroxymethyl-7,8-dihydropteridine diphosphate from 7,8-dihydroneopterin triphosphate
Step 3 of 4: dihydroneopterin aldolase (EC 4.1.2.25); 7,8-dihydroneopterin epimerase (EC 5.1.99.8). Genes: SAMN05216288_4103 (A0A1M7KRY9)
  7,8-dihydroneopterin = 6-hydroxymethyl-7,8-dihydropterin + glycolaldehyde [RHEA:10540]
  7,8-dihydroneopterin = 7,8-dihydromonapterin [RHEA:45328]

Sub-pathway: 7,8-dihydrofolate from 2-amino-4-hydroxy-6-hydroxymethyl-7,8-dihydropteridine diphosphate and 4-aminobenzoate
Step 1 of 2: dihydropteroate synthase (EC 2.5.1.15). Genes: SAMN05216288_1042 (A0A1M6XUL4)
  (7,8-dihydropterin-6-yl)methyl diphosphate + 4-aminobenzoate = 7,8-dihydropteroate + diphosphate [RHEA:19949]
Step 2 of 2: tetrahydrofolate synthase (EC 6.3.2.17); dihydrofolate synthase (EC 6.3.2.12). Genes: SAMN05216288_2305 (A0A1M7D074)
  (6S)-5,6,7,8-tetrahydrofolyl-(gamma-L-Glu)(n) + L-glutamate + ATP = (6S)-5,6,7,8-tetrahydrofolyl-(gamma-L-Glu)(n+1) + ADP + phosphate + H(+) [RHEA:10580]
  7,8-dihydropteroate + L-glutamate + ATP = 7,8-dihydrofolate + ADP + phosphate + H(+) [RHEA:23584]
  (6R)-5,10-methylenetetrahydrofolyl-(gamma-L-Glu)(n) + L-glutamate + ATP = (6R)-5,10-methylenetetrahydrofolyl-(gamma-L-Glu)(n+1) + ADP + phosphate + H(+) [RHEA:51912]
  10-formyltetrahydrofolyl-(gamma-L-Glu)(n) + L-glutamate + ATP = 10-formyltetrahydrofolyl-(gamma-L-Glu)(n+1) + ADP + phosphate + H(+) [RHEA:51904]

Sub-pathway: 5,6,7,8-tetrahydrofolate from 7,8-dihydrofolate
Step 1 of 1: dihydrofolate reductase (EC 1.5.1.3). Genes: SAMN05216288_1734 (A0A1M6ZZM5)
  (6S)-5,6,7,8-tetrahydrofolate + NADP(+) = 7,8-dihydrofolate + NADPH + H(+) [RHEA:15009]

Not placed at a step:
Other members. Genes: SAMN05216288_3856 (A0A1M7JV75), SAMN05216288_4102 (A0A1M7KRZ1)

Pathway: tetrahydrofolate biosynthesis (cofactor biosynthesis) in Phytopseudomonas punonensis.
